Organism: Methyloceanibacter stevinii. Proteins placed by automatic annotation (unreviewed entries).

Member: cytochrome-c oxidase (EC 7.1.1.9). Genes: AUC70_04435 (A0A1E3VN94), AUC70_03660 (A0A1E3VPL2)
  4 Fe(II)-[cytochrome c] + O2 + 8 H(+)(in) = 4 Fe(III)-[cytochrome c] + 2 H2O + 4 H(+)(out) [RHEA:11436]

Pathway: oxidative phosphorylation (energy metabolism) in Methyloceanibacter stevinii.
